One subsystem of EMBL GEMs Holospora undulata HU1, a genome-scale metabolic model of Holospora undulata HU1: 3 reactions.
The model file names no subsystems; reactions are grouped by the subsystem or pathway that their identifiers have in BiGG, VMH, KEGG or MetaCyc, so a group may be only a fragment of its pathway.

1. DCMP deaminase, EC 3.5.4.12
   DCMP + H+ + H2O <=> DUMP + Ammonium  (cytosol)

2. Thymidylate synthase (FAD dependent), EC 2.1.1.148
   DUMP + H+ + 5,10-Methylenetetrahydrofolate + NADPH => DTMP + NADP+ + 5,6,7,8-Tetrahydrofolate  (cytosol)

3. Pyrimidine-nucleoside phosphorylase (cytosine), EC 2.4.2.2
   Cytosine + Alpha-D-Ribose 1-phosphate => Cytidine + Phosphate  (cytosol)

Subsystem: Pyrimidine metabolism